# Streptomycin biosynthesis - Shewanella violacea
KEGG pathway svo00521
Organism: Shewanella violacea (Prokaryotes > Bacteria > other Gammaproteobacteria > Shewanella)
Projected from a reference pathway through KEGG orthologs, so not all of it need apply to this organism.
Class: Metabolism > Biosynthesis of other secondary metabolites

[dTDP-L-Rha biosynthesis, Glc-1P => dTDP-L-Rha (module M00793, complete in this genome)]
1. D-Glucose 1-phosphate => dTDP-glucose. dTTP + D-Glucose 1-phosphate <=> Diphosphate + dTDP-glucose (R02328, EC 2.7.7.24). Catalysed by glucose-1-phosphate thymidylyltransferase: rfbA (SVI_1481).
2. dTDP-glucose => dTDP-4-oxo-6-deoxy-D-glucose. dTDP-glucose <=> dTDP-4-oxo-6-deoxy-D-glucose + H2O (R06513, EC 4.2.1.46). Catalysed by dTDP-glucose 4,6-dehydratase: rfbB (SVI_1480).
3. dTDP-4-oxo-6-deoxy-D-glucose <=> dTDP-4-dehydro-beta-L-rhamnose (R06514, EC 5.1.3.13). Catalysed by dTDP-4-dehydrorhamnose 3,5-epimerase: rfbC (SVI_0099).
4. dTDP-4-dehydro-beta-L-rhamnose => dTDP-L-rhamnose. dTDP-L-rhamnose + NADP+ <=> dTDP-4-dehydro-beta-L-rhamnose + NADPH + H+ (R02777, EC 1.1.1.133). Catalysed by dTDP-4-dehydrorhamnose reductase: rfbD (SVI_0098).

[Further reactions]
  D-Glucose 1-phosphate <=> D-Glucose 6-phosphate (R08639, EC 5.4.2.2). Catalysed by phosphoglucomutase: pgm (SVI_2038).
  1D-myo-Inositol 3-phosphate => myo-Inositol. 1D-myo-Inositol 3-phosphate + H2O <=> myo-Inositol + Orthophosphate (R01187, EC 3.1.3.25). Catalysed by myo-inositol-1(or 4)-monophosphatase: suhB (SVI_1587).

[Modules complete in this genome]
  dTDP-L-Rha biosynthesis, Glc-1P => dTDP-L-Rha (M00793)
